Chlorophyll biosynthesis in Oreochromis niloticus

Class: Porphyrin-containing compound metabolism. Proteins placed by automatic annotation (unreviewed entries).

Other members. Genes: rfc2 (A0A669AXZ2)
